Pathway: Amino sugar and nucleotide sugar metabolism - Paracoccus ferrooxidans
KEGG pathway pfeo00520
Organism: Paracoccus ferrooxidans (Prokaryotes > Bacteria > Alphaproteobacteria > Paracoccus)
The steps and any description are KEGG's general ones. This genome's genes are matched to them by orthology.
Class: Metabolism > Glycan biosynthesis and metabolism

UDP-MurNAc biosynthesis, Fru-6P => UDP-MurNAc (module M00995, complete in this genome)
(1) D-Fructose 6-phosphate => D-Glucosamine 6-phosphate. L-Glutamine + D-Fructose 6-phosphate <=> L-Glutamate + D-Glucosamine 6-phosphate (R00768, EC 2.6.1.16). Catalysed by glutamine---fructose-6-phosphate transaminase (isomerizing): E3U26_10015, glmS (E3U26_10640).
(2) D-Glucosamine 6-phosphate <=> alpha-D-Glucosamine 1-phosphate. alpha-D-Glucosamine 1-phosphate <=> D-Glucosamine 6-phosphate (R02060, EC 5.4.2.10). Catalysed by phosphoglucosamine mutase: E3U26_10355.
(3) alpha-D-Glucosamine 1-phosphate => N-Acetyl-alpha-D-glucosamine 1-phosphate. Acetyl-CoA + alpha-D-Glucosamine 1-phosphate <=> CoA + N-Acetyl-alpha-D-glucosamine 1-phosphate (R05332, EC 2.3.1.157). Catalysed by bifunctional UDP-N-acetylglucosamine pyrophosphorylase / glucosamine-1-phosphate N-acetyltransferase: glmU (E3U26_10645).
(4) N-Acetyl-alpha-D-glucosamine 1-phosphate => UDP-N-acetyl-alpha-D-glucosamine. UTP + N-Acetyl-alpha-D-glucosamine 1-phosphate <=> Diphosphate + UDP-N-acetyl-alpha-D-glucosamine (R00416, EC 2.7.7.23). Catalysed by bifunctional UDP-N-acetylglucosamine pyrophosphorylase / glucosamine-1-phosphate N-acetyltransferase: glmU.
(5) UDP-N-acetyl-alpha-D-glucosamine => UDP-N-acetyl-3-(1-carboxyvinyl)-D-glucosamine. Phosphoenolpyruvate + UDP-N-acetyl-alpha-D-glucosamine <=> UDP-N-acetyl-3-(1-carboxyvinyl)-D-glucosamine + Orthophosphate (R00660, EC 2.5.1.7). Catalysed by UDP-N-acetylglucosamine 1-carboxyvinyltransferase: murA (E3U26_12075).
(6) UDP-N-acetyl-3-(1-carboxyvinyl)-D-glucosamine => UDP-N-acetylmuramate. UDP-N-acetylmuramate + NAD+ <=> UDP-N-acetyl-3-(1-carboxyvinyl)-D-glucosamine + NADH + H+ (R03191, EC 1.3.1.98). Catalysed by UDP-N-acetylmuramate dehydrogenase: murB (E3U26_23905). Alternatively: UDP-N-acetylmuramate + NADP+ <=> UDP-N-acetyl-3-(1-carboxyvinyl)-D-glucosamine + NADPH + H+ (R03192, EC 1.3.1.98). Catalysed by UDP-N-acetylmuramate dehydrogenase: murB.

UDP-Glc biosynthesis, Glc => UDP-Glc (module M00549, complete in this genome)
(1) alpha-D-Glucose => alpha-D-Glucose 6-phosphate. ATP + alpha-D-Glucose <=> ADP + alpha-D-Glucose 6-phosphate (R01786, EC 2.7.1.2). Catalysed by glucokinase: E3U26_09050.
(2) alpha-D-Glucose 6-phosphate <=> D-Glucose 1-phosphate. D-Glucose 1-phosphate <=> alpha-D-Glucose 6-phosphate (R00959, EC 5.4.2.2). Catalysed by phosphoglucomutase: E3U26_23080.
(3) D-Glucose 1-phosphate <=> UDP-glucose. UTP + D-Glucose 1-phosphate <=> Diphosphate + UDP-glucose (R00289, EC 2.7.7.9). Catalysed by UTP--glucose-1-phosphate uridylyltransferase: E3U26_05915.

GDP-Man biosynthesis, Fru-6P => GDP-Man (module M01000, complete in this genome)
(1) D-Fructose 6-phosphate <=> D-Mannose 6-phosphate. D-Mannose 6-phosphate <=> D-Fructose 6-phosphate (R00772, EC 5.3.1.8). Catalysed by mannose-1-phosphate guanylyltransferase / mannose-6-phosphate isomerase: E3U26_20915.
(2) D-Mannose 6-phosphate <=> D-Mannose 1-phosphate (R01818, EC 5.4.2.8). Catalysed by phosphomannomutase: E3U26_16830.
(3) D-Mannose 1-phosphate <=> GDP-mannose. GTP + D-Mannose 1-phosphate <=> Diphosphate + GDP-mannose (R00885, EC 2.7.7.13). Catalysed by mannose-1-phosphate guanylyltransferase / mannose-6-phosphate isomerase: E3U26_20915.

UDP-Galf biosynthesis, UDP-Glc => UDP-Galf (module M01004, complete in this genome)
(1) UDP-glucose <=> UDP-alpha-D-galactose (R00291, EC 5.1.3.2). Catalysed by UDP-glucose 4-epimerase: galE (E3U26_05910), E3U26_10290.
(2) UDP-alpha-D-galactose <=> UDP-alpha-D-galactofuranose (R00505, EC 5.4.99.9). Catalysed by UDP-galactopyranose mutase: E3U26_13520.

UDP-MurNAc biosynthesis, anhMurNAc => UDP-MurNAc (module M00996, partly present)
(1) 1,6-Anhydro-N-acetyl-beta-muramate => N-Acetylmuramic acid 6-phosphate. ATP + 1,6-Anhydro-N-acetyl-beta-muramate + H2O <=> ADP + N-Acetylmuramic acid 6-phosphate (R12755, EC 2.7.1.170). Catalysed by anhydro-N-acetylmuramic acid kinase: E3U26_19840.
(2) N-Acetylmuramic acid 6-phosphate => N-Acetylmuramate. Reaction R11785. No gene is listed for this step.
(3) N-Acetylmuramate => N-Acetylmuramic acid alpha-1-phosphate. N-Acetylmuramate + ATP <=> N-Acetylmuramic acid alpha-1-phosphate + ADP (R11024, EC 2.7.1.221). Catalysed by N-acetylmuramate 1-kinase: tsaE (E3U26_08465).
(4) N-Acetylmuramic acid alpha-1-phosphate => UDP-N-acetylmuramate. N-Acetylmuramic acid alpha-1-phosphate + UTP <=> UDP-N-acetylmuramate + Diphosphate (R11025, EC 2.7.7.99). Catalysed by N-acetyl-alpha-D-muramate 1-phosphate uridylyltransferase: E3U26_08470.

Further reactions
- N-Acetyl-D-glucosamine 6-phosphate => D-Glucosamine 6-phosphate. N-Acetyl-D-glucosamine 6-phosphate + H2O <=> D-Glucosamine 6-phosphate + Acetate (R02059, EC 3.5.1.25). Catalysed by N-acetylglucosamine-6-phosphate deacetylase: nagA (E3U26_10010).
- N-Acetyl-D-glucosamine => N-Acetyl-alpha-D-glucosamine 1-phosphate. N-Acetyl-D-glucosamine + ATP <=> N-Acetyl-alpha-D-glucosamine 1-phosphate + ADP (R08968, EC 2.7.1.162, 2.7.1.-). Catalysed by N-acetylmuramate 1-kinase: tsaE.
- D-Glucosamine => D-Glucosamine 6-phosphate. ATP + D-Glucosamine <=> ADP + D-Glucosamine 6-phosphate (R01961, EC 2.7.1.8). Catalysed by glucosamine kinase: E3U26_10025.
- Chitobiose => N-Acetyl-D-glucosamine. Chitobiose + H2O <=> 2 N-Acetyl-D-glucosamine (R00022, EC 3.2.1.52). Catalysed by beta-N-acetylhexosaminidase: nagZ (E3U26_20100).
- N-Acetylmuramic acid 6-phosphate <=> N-Acetyl-D-glucosamine 6-phosphate. (R)-Lactate + N-Acetyl-D-glucosamine 6-phosphate <=> N-Acetylmuramic acid 6-phosphate + H2O (R08555, EC 4.2.1.126). Catalysed by N-acetylmuramic acid 6-phosphate etherase: E3U26_10030.
- alpha-D-Glucose 6-phosphate <=> beta-D-Fructose 6-phosphate (R02740, EC 5.3.1.9). Catalysed by glucose-6-phosphate isomerase: E3U26_12130.
- alpha-D-Glucose 6-phosphate <=> D-Fructose 6-phosphate (R13199, EC 5.3.1.9). Catalysed by glucose-6-phosphate isomerase: E3U26_12130.
- D-Glucose 1-phosphate <=> ADP-glucose. ATP + D-Glucose 1-phosphate <=> Diphosphate + ADP-glucose (R00948, EC 2.7.7.27). Catalysed by glucose-1-phosphate adenylyltransferase: glgC (E3U26_23100).
- D-Glucose 1-phosphate => dTDP-glucose. dTTP + D-Glucose 1-phosphate <=> Diphosphate + dTDP-glucose (R02328, EC 2.7.7.24). Catalysed by glucose-1-phosphate thymidylyltransferase: E3U26_04715.
- UDP-glucose => UDP-6-sulfoquinovose. UDP-glucose + Sulfite <=> UDP-6-sulfoquinovose + H2O (R05775, EC 3.13.1.1). Catalysed by UDP-sulfoquinovose synthase: E3U26_08400.
- UDP-L-arabinose <=> UDP-L-arabinofuranose (R09009, EC 5.4.99.9). Catalysed by UDP-galactopyranose mutase: E3U26_13520.
- D-Mannose => D-Mannose 6-phosphate. Protein N(pi)-phospho-L-histidine + D-Mannose <=> Protein histidine + D-Mannose 6-phosphate (R02630, EC 2.7.1.191). Catalysed by mannose PTS system EIIA component: E3U26_17920.
- D-Fructose => D-Fructose 6-phosphate. ATP + D-Fructose <=> ADP + D-Fructose 6-phosphate (R00760, EC 2.7.1.4). Catalysed by fructokinase: E3U26_18285.

Modules complete in this genome
- UDP-Glc biosynthesis, Glc => UDP-Glc (M00549)
- UDP-GlcNAc biosynthesis, prokaryotes, Fru-6P => UDP-GlcNAc (M00909)
- UDP-MurNAc biosynthesis, Fru-6P => UDP-MurNAc (M00995)
- UDP-Galf biosynthesis, UDP-Glc => UDP-Galf (M01004)
- GDP-Man biosynthesis, Fru-6P => GDP-Man (M01000)
